D-alanine biosynthesis in Amphritea japonica ATCC BAA-1530

Class: Amino-acid biosynthesis. Proteins placed by automatic annotation (unreviewed entries).

Sub-pathway: D-alanine from L-alanine
Step 1 of 1: alanine racemase (EC 5.1.1.1). Genes: alr (AMJAP_2301, A0A7R6PET3)
  L-alanine = D-alanine [RHEA:20249]
